Biotin biosynthesis in Corynebacterium comes

Class: Cofactor biosynthesis. Proteins placed by automatic annotation (unreviewed entries).

Sub-pathway: biotin from 7,8-diaminononanoate
Step 2 of 2: biotin synthase (EC 2.8.1.6). Genes: bioB (CETAM_00655, A0A6B8VPT8)
  (4R,5S)-dethiobiotin + (sulfur carrier)-SH + 2 reduced [2Fe-2S]-[ferredoxin] + 2 S-adenosyl-L-methionine = (sulfur carrier)-H + biotin + 2 5'-deoxyadenosine + 2 L-methionine + 2 oxidized [2Fe-2S]-[ferredoxin] [RHEA:22060]
